Organism: Solanum lycopersicum
Source: MapMan bin assignment (PLAZA 5.0)

Genes assigned to this bin (1):
- Xpo1 (exportin 1)

MapMan bin: Protein translocation > nucleus > nucleocytoplasmic transport > cargo receptor activities > export karyopherin (XPO1)
Identifier: 23.5.1.2.9
Parent bin: Protein translocation > nucleus > nucleocytoplasmic transport > cargo receptor activities
